A KEGG organism pathway
Organism: Romboutsia hominis (Prokaryotes > Bacteria > Clostridia > Romboutsia)
Derived from the reference map by orthology, which does not show that the pathway is active here.
Only part of this genome's gene assignments is listed here.

## Reaction sequence 1 (genes listed for only part of it)
Step 1: D-Galactose => alpha-D-Galactose. Reaction R10619.
Step 2: alpha-D-Galactose => alpha-D-Galactose 1-phosphate. Reaction R01092.
Step 3: alpha-D-Galactose 1-phosphate + UDP-glucose <=> UDP-alpha-D-galactose + D-Glucose 1-phosphate. UDP-glucose + alpha-D-Galactose 1-phosphate <=> D-Glucose 1-phosphate + UDP-alpha-D-galactose (R00955, EC 2.7.7.12). Catalysed by UDPglucose--hexose-1-phosphate uridylyltransferase: FRIFI_1990.
Step 4: UDP-alpha-D-galactose <=> UDP-glucose. UDP-glucose <=> UDP-alpha-D-galactose (R00291, EC 5.1.3.2). Catalysed by UDP-glucose 4-epimerase: FRIFI_1827.

## Further reactions
  D-Tagatose 6-phosphate <=> D-Tagatose 1,6-bisphosphate. D-Tagatose 6-phosphate + ATP <=> D-Tagatose 1,6-bisphosphate + ADP (R03236, EC 2.7.1.11, 2.7.1.144). Catalysed by 6-phosphofructokinase 1: FRIFI_0103; tagatose 6-phosphate kinase: FRIFI_0240.
  D-Tagatose 1,6-bisphosphate <=> Glycerone phosphate + D-Glyceraldehyde 3-phosphate (R01069, EC 4.1.2.40). Catalysed by tagatose 1,6-diphosphate aldolase GatY/KbaY: FRIFI_0242.
  D-Tagatose 6-phosphate <=> D-Tagatose 1,6-bisphosphate. CTP + D-Tagatose 6-phosphate <=> CDP + D-Tagatose 1,6-bisphosphate (R03237, EC 2.7.1.11). Catalysed by 6-phosphofructokinase 1: FRIFI_0103.
  D-Tagatose 6-phosphate <=> D-Tagatose 1,6-bisphosphate. UTP + D-Tagatose 6-phosphate <=> UDP + D-Tagatose 1,6-bisphosphate (R03238, EC 2.7.1.11). Catalysed by 6-phosphofructokinase 1: FRIFI_0103.
  D-Tagatose 6-phosphate <=> D-Tagatose 1,6-bisphosphate. ITP + D-Tagatose 6-phosphate <=> IDP + D-Tagatose 1,6-bisphosphate (R03239, EC 2.7.1.11). Catalysed by 6-phosphofructokinase 1: FRIFI_0103.
  Lactose => alpha-D-Glucose + D-Galactose. Lactose + H2O <=> alpha-D-Glucose + D-Galactose (R01678, EC 3.2.1.23). Catalysed by beta-galactosidase: FRIFI_1774.
  alpha-D-Glucose <=> alpha-D-Glucose 6-phosphate. ATP + alpha-D-Glucose <=> ADP + alpha-D-Glucose 6-phosphate (R01786, EC 2.7.1.2). Catalysed by glucokinase: FRIFI_0553.
  Galactan => D-Galactose. Galactan + H2O <=> D-Galactose + Galactan (R01105, EC 3.2.1.23). Catalysed by beta-galactosidase: FRIFI_1774.
  D-Glucose 1-phosphate <=> alpha-D-Glucose 6-phosphate (R00959, EC 5.4.2.2). Catalysed by phosphoglucomutase: FRIFI_1806.
  N-Acetyl-D-galactosamine => N-Acetyl-D-galactosamine 6-phosphate. N-Acetyl-D-galactosamine + Protein N(pi)-phospho-L-histidine <=> N-Acetyl-D-galactosamine 6-phosphate + Protein histidine (R08366, EC 2.7.1.-). Catalysed by N-acetylgalactosamine PTS system EIIA component: FRIFI_0349; N-acetylgalactosamine PTS system EIIB component: FRIFI_0346; N-acetylgalactosamine PTS system EIIC component: FRIFI_0347; N-acetylgalactosamine PTS system EIID component: FRIFI_0348.
  D-Galactosamine 6-phosphate => D-Tagatose 6-phosphate. D-Galactosamine 6-phosphate + H2O <=> D-Tagatose 6-phosphate + Ammonia (R08365, EC 3.5.99.-). Catalysed by D-galactosamine 6-phosphate deaminase/isomerase: FRIFI_0241.
  D-Galactosamine => D-Galactosamine 6-phosphate. D-Galactosamine + Protein N(pi)-phospho-L-histidine <=> D-Galactosamine 6-phosphate + Protein histidine (R08367, EC 2.7.1.-). Catalysed by N-acetylgalactosamine PTS system EIIA component: FRIFI_0349.

Name of this pathway: Galactose metabolism - Romboutsia hominis
KEGG pathway rhom00052
Class: Metabolism > Carbohydrate metabolism
